Pathway: Carbon fixation pathways in prokaryotes - Mariniflexile litorale
KEGG pathway mlil00720
Organism: Mariniflexile litorale (Prokaryotes > Bacteria > Bacteroidota > Mariniflexile)
Genes are placed on KEGG's reference pathway by orthology. The organism may not use every step.
Only part of this genome's gene assignments is listed here.
Class: Metabolism > Energy metabolism

Phosphate acetyltransferase-acetate kinase pathway, acetyl-CoA => acetate (module M00579, complete in this genome)
(1) Acetyl-CoA <=> Acetyl phosphate. Acetyl-CoA + Orthophosphate <=> CoA + Acetyl phosphate (R00230, EC 2.3.1.8). Catalysed by phosphate acetyltransferase: pta (QLS71_004465).
(2) Acetyl phosphate <=> Acetate. ATP + Acetate <=> ADP + Acetyl phosphate (R00315, EC 2.7.2.1). Catalysed by acetate kinase: QLS71_004470.

Reductive citrate cycle (Arnon-Buchanan cycle) (module M00173, partly present)
(1) Acetyl-CoA => Pyruvate. Reaction R01196 or R10866.
(2) Pyruvate => Phosphoenolpyruvate. Reaction R00199 or R00206.
(3) Phosphoenolpyruvate => Oxaloacetate. Orthophosphate + Oxaloacetate <=> H2O + Phosphoenolpyruvate + CO2 (R00345, EC 4.1.1.31). Catalysed by phosphoenolpyruvate carboxylase: QLS71_008200.
- Alternative to steps 2-3: Pyruvate => Oxaloacetate. ATP + Pyruvate + HCO3- <=> ADP + Orthophosphate + Oxaloacetate (R00344, EC 6.4.1.1). Catalysed by pyruvate carboxylase: QLS71_009840.
(4) Oxaloacetate => (S)-Malate. (S)-Malate + NAD+ <=> Oxaloacetate + NADH + H+ (R00342, EC 1.1.1.37). Catalysed by malate dehydrogenase: mdh (QLS71_003345).
(5) (S)-Malate <=> Fumarate. (S)-Malate <=> Fumarate + H2O (R01082, EC 4.2.1.2). Catalysed by fumarate hydratase, class II: fumC (QLS71_017955).
(6) Fumarate <=> Succinate. Quinone + Succinate <=> Hydroquinone + Fumarate (R02164, EC 1.3.5.1). Catalysed by succinate dehydrogenase flavoprotein subunit: QLS71_005650; succinate dehydrogenase iron-sulfur subunit: QLS71_005645.
(7) Succinate => Succinyl-CoA. ATP + Succinate + CoA <=> ADP + Orthophosphate + Succinyl-CoA (R00405, EC 6.2.1.5). Catalysed by succinyl-CoA synthetase alpha subunit: sucD (QLS71_016630); succinyl-CoA synthetase beta subunit: sucC (QLS71_001885).
(8) Succinyl-CoA => 2-Oxoglutarate. Reaction R01197.
(9) 2-Oxoglutarate => Isocitrate. Isocitrate + NADP+ <=> 2-Oxoglutarate + CO2 + NADPH + H+ (R00267, EC 1.1.1.42). Catalysed by isocitrate dehydrogenase: QLS71_001020.
(10) Isocitrate => cis-Aconitate. Isocitrate <=> cis-Aconitate + H2O (R01900, EC 4.2.1.3). Catalysed by aconitate hydratase A / 2-methylisocitrate dehydratase: QLS71_013430.
(11) cis-Aconitate => Citrate. Citrate <=> cis-Aconitate + H2O (R01325, EC 4.2.1.3). Catalysed by aconitate hydratase A / 2-methylisocitrate dehydratase: QLS71_013430.
(12) Citrate => (3S)-Citryl-CoA. Reaction R01322.
(13) (3S)-Citryl-CoA => Oxaloacetate + Acetyl-CoA. Reaction R00354.

Further reactions
- Acetyl-CoA => Malonyl-CoA. ATP + Acetyl-CoA + HCO3- <=> ADP + Orthophosphate + Malonyl-CoA (R00742, EC 6.4.1.2). Catalysed by acetyl-CoA carboxylase, biotin carboxylase subunit: accC (QLS71_007250); acetyl-CoA carboxylase carboxyl transferase subunit alpha: QLS71_001170; acetyl-CoA carboxylase carboxyl transferase subunit beta: accD (QLS71_003520); acetyl-CoA carboxylase biotin carboxyl carrier protein: accB (QLS71_007245).
- (S)-Methylmalonyl-CoA => (R)-Methylmalonyl-CoA. (R)-Methylmalonyl-CoA <=> (S)-Methylmalonyl-CoA (R02765, EC 5.1.99.1). Catalysed by methylmalonyl-CoA/ethylmalonyl-CoA epimerase: mce (QLS71_007205), mce (QLS71_009750).
- (R)-Methylmalonyl-CoA <=> Succinyl-CoA (R00833, EC 5.4.99.2). Catalysed by methylmalonyl-CoA mutase: QLS71_003155, scpA (QLS71_003165), QLS71_009780, scpA (QLS71_009785).
- Acetoacetyl-CoA => Acetyl-CoA. 2 Acetyl-CoA <=> CoA + Acetoacetyl-CoA (R00238, EC 2.3.1.9). Catalysed by acetyl-CoA C-acetyltransferase: QLS71_000060.
- 10-Formyltetrahydrofolate => 5,10-Methenyltetrahydrofolate. 5,10-Methenyltetrahydrofolate + H2O <=> 10-Formyltetrahydrofolate + H+ (R01655, EC 3.5.4.9). Catalysed by methylenetetrahydrofolate dehydrogenase (NADP+) / methenyltetrahydrofolate cyclohydrolase: QLS71_003415.
- 5,10-Methenyltetrahydrofolate => 5,10-Methylenetetrahydrofolate. 5,10-Methylenetetrahydrofolate + NADP+ <=> 5,10-Methenyltetrahydrofolate + NADPH (R01220, EC 1.5.1.5). Catalysed by methylenetetrahydrofolate dehydrogenase (NADP+) / methenyltetrahydrofolate cyclohydrolase: QLS71_003415.
- 5,10-Methylenetetrahydrofolate => 5-Methyltetrahydrofolate. 5-Methyltetrahydrofolate + NAD+ <=> 5,10-Methylenetetrahydrofolate + NADH + H+ (R07168, EC 1.5.1.54). Catalysed by methylenetetrahydrofolate reductase (NADH): metF (QLS71_004490).
- Acetate => Acetyl-CoA. ATP + Acetate + CoA <=> AMP + Diphosphate + Acetyl-CoA (R00235, EC 6.2.1.1). Catalysed by acetyl-CoA synthetase: acs (QLS71_018400).

Modules complete in this genome
- Phosphate acetyltransferase-acetate kinase pathway, acetyl-CoA => acetate (M00579)
